Glutathione biosynthesis in Vibrio sagamiensis NBRC 104589

Class: Sulfur metabolism. Proteins placed by automatic annotation (unreviewed entries).

Sub-pathway: glutathione from L-cysteine and L-glutamate
Step 1 of 2: glutamate--cysteine ligase (EC 6.3.2.2). Genes: gshA (VSA01S_00070, A0A511Q9C4)
  L-cysteine + L-glutamate + ATP = gamma-L-glutamyl-L-cysteine + ADP + phosphate + H(+) [RHEA:13285]
Step 2 of 2: glutathione synthase (EC 6.3.2.3). Genes: gshB (VSA01S_34970, A0A511QJ76)
  gamma-L-glutamyl-L-cysteine + glycine + ATP = glutathione + ADP + phosphate + H(+) [RHEA:13557]
